One subsystem of EMBL GEMs Actinomyces vaccimaxillae DSM 15804, a genome-scale metabolic model of Actinomyces vaccimaxillae DSM 15804: 24 reactions and 1 gene.
The model file names no subsystems; reactions are grouped by the subsystem or pathway that their identifiers have in BiGG, VMH, KEGG or MetaCyc, so a group may be only a fragment of its pathway.

reaction | equation | compartment | EC | gene rule | PMID
Acetyl-CoA C-acyltransferase (decanoyl-CoA) (r) | 3-Oxododecanoyl-CoA + CoA → Acetyl-CoA + Decanoyl-CoA (n-C10:0CoA) | cytosol | 2.3.1.9 | WP_022868210.1 | -
Acetyl-CoA C-acetyltransferase | 2 Acetyl-CoA ⇌ Acetoacetyl-CoA + CoA | cytosol | 2.3.1.9 | WP_022868210.1 | -
Acetyl-CoA C-acyltransferase (butanoyl-CoA) (r) | Acetyl-CoA + Butanoyl-CoA ⇌ 3-Oxohexanoyl-CoA + CoA | cytosol | 2.3.1.9 | WP_022868210.1 | -
3-hydroxyacyl-CoA dehydrogenase (3-oxohexanoyl-CoA) | 3-Oxohexanoyl-CoA + H+ + NADH ⇌ (S)-3-Hydroxyhexanoyl-CoA + NAD+ | cytosol | 1.1.1.35 | - | -
3-hydroxyacyl-CoA dehydratase (3-hydroxyhexanoyl-CoA) | (S)-3-Hydroxyhexanoyl-CoA ⇌ H2O + Trans-Hex-2-enoyl-CoA | cytosol | 4.2.1.74 | - | -
Acyl-CoA dehydrogenase (hexanoyl-CoA) | FAD + Hexanoyl-CoA (n-C6:0CoA) ⇌ FADH2 + Trans-Hex-2-enoyl-CoA | cytosol | 1.3.99.3 | - | -
Acetyl-CoA C-acyltransferase (hexanoyl-CoA) (r) | Acetyl-CoA + Hexanoyl-CoA (n-C6:0CoA) ⇌ 3-Oxooctanoyl-CoA + CoA | cytosol | 2.3.1.9 | WP_022868210.1 | -
3-hydroxyacyl-CoA dehydrogenase (3-oxooctanoyl-CoA) | 3-Oxooctanoyl-CoA + H+ + NADH ⇌ (S)-3-Hydroxyoctanoyl-CoA + NAD+ | cytosol | 1.1.1.35 | - | -
3-hydroxyacyl-CoA dehydratase (3-hydroxyoctanoyl-CoA) | (S)-3-Hydroxyoctanoyl-CoA ⇌ H2O + Trans-Oct-2-enoyl-CoA | cytosol | 4.2.1.74 | - | -
Acyl-CoA dehydrogenase (octanoyl-CoA) | FAD + Octanoyl-CoA (n-C8:0CoA) ⇌ FADH2 + Trans-Oct-2-enoyl-CoA | cytosol | 1.3.99.3 | - | -
Acetyl-CoA C-acyltransferase (octanoyl-CoA) (r) | Acetyl-CoA + Octanoyl-CoA (n-C8:0CoA) ⇌ 3-Oxodecanoyl-CoA + CoA | cytosol | 2.3.1.9 | WP_022868210.1 | -
Acetyl-CoA C-acyltransferase (dodecanoyl-CoA) (r) | Acetyl-CoA + Dodecanoyl-CoA (n-C12:0CoA) ⇌ 3-Oxotetradecanoyl-CoA + CoA | cytosol | 2.3.1.9 | WP_022868210.1 | -
Acetyl-CoA C-acyltransferase (tetradecanoyl-CoA) (r) | Acetyl-CoA + Tetradecanoyl-CoA (n-C14:0CoA) ⇌ 3-Oxohexadecanoyl-CoA + CoA | cytosol | 2.3.1.9 | WP_022868210.1 | -
Acetyl-CoA acyltransferase (hexadecanoyl-CoA), (r) | 3-Oxooctadecanoyl-CoA + CoA ⇌ Acetyl-CoA + Palmitoyl-CoA (n-C16:0CoA) | cytosol | - | WP_022868210.1 | -
Acetyl-CoA carboxylase | Acetyl-CoA + ATP + Bicarbonate → ADP + H+ + Malonyl-CoA + Phosphate | cytosol | 6.4.1.2 | - | -
Malonyl-CoA-ACP transacylase | Acyl carrier protein + Malonyl-CoA ⇌ CoA + Malonyl-[acyl-carrier protein] | cytosol | 2.3.1.86 | - | -
Acyl-CoA dehydrogenase (butanoyl-CoA) | Butanoyl-CoA + FAD ⇌ Crotonoyl-CoA + FADH2 | cytosol | 1.3.99.3 | - | -
3-cis-2-trans-enoyl-CoA isomerase | Octadecenoyl-CoA (n-C18:1CoA) ⇌ Trans-Octadec-2-enoyl-CoA | cytosol | 5.3.3.8 | - | -
3-hydroxyacyl-CoA dehydratase (3-hydroxyoctadecanoyl-CoA) | (S)-3-Hydroxyoctadecanoyl-CoA ⇌ H2O + Trans-Octadec-2-enoyl-CoA | cytosol | 4.2.1.134 | - | -
3-hydroxyacyl-CoA dehydrogenase (3-oxooctadecanoyl-CoA), peroxisomal | 3-Oxooctadecanoyl-CoA + H+ + NADH ⇌ (S)-3-Hydroxyoctadecanoyl-CoA + NAD+ | cytosol | 1.1.1.35 | - | -
Phosphatidic acid synthase (Ecoli) | Glycerol 3-phosphate + 0.14 Cis-hexadec-9-enoyl-[acyl-carrier protein] (n-C16:1) + 0.04 Myristoyl-ACP (n-C14:0ACP) + Cis-octadec-11-enoyl-[acyl-carrier protein] (n-C18:1) + 0.72 Palmitoyl-ACP (n-C16:0ACP) + 0.1 Cis-tetradec-7-enoyl-[acyl-carrier protein] (n-C14:1) → 2 Acyl carrier protein + 0.02 Phosphatidate (E.coli) | cytosol | - | - | -
CDP-Diacylglycerol synthetase (Ecoli) | CTP + H+ + 0.02 Phosphatidate (E.coli) ⇌ Diphosphate + 0.02 CDPdiacylglycerol (E coli) | cytosol | - | - | -
Phosphatidylglycerol synthase (Ecoli) | Glycerol 3-phosphate + 0.02 CDPdiacylglycerol (E coli) ⇌ CMP + H+ + 0.02 Phosphatidylglycerophosphate (Ecoli) | cytosol | - | - | -
Phosphatidylglycerol phosphate phosphatase (Ecoli) | H2O + 0.02 Phosphatidylglycerophosphate (Ecoli) → Phosphate + 0.02 Phosphatidylglycerol (Ecoli) | cytosol | 3.1.3.27 | - | -

Subsystem: Membrane Lipid Metabolism